D-alanine biosynthesis in Labedella phragmitis

Class: Amino-acid biosynthesis. Proteins placed by automatic annotation (unreviewed entries).

Sub-pathway: D-alanine from L-alanine
Step 1 of 1: alanine racemase (EC 5.1.1.1). Genes: alr (ELQ90_15480, A0A3S3ZWF0), alr (ELQ90_11465, A0A444PRV8)
  L-alanine = D-alanine [RHEA:20249]
